L-arginine biosynthesis in Nocardioides oleivorans

Class: Amino-acid biosynthesis. Proteins placed by automatic annotation (unreviewed entries).

Sub-pathway: N(2)-acetyl-L-ornithine from L-glutamate
Step 1 of 4: amino-acid N-acetyltransferase (EC 2.3.1.1); glutamate N-acetyltransferase (EC 2.3.1.35). Genes: argJ (EUA93_19785, A0A4Q2RSS7)
  L-glutamate + acetyl-CoA = N-acetyl-L-glutamate + CoA + H(+) [RHEA:24292]
  N(2)-acetyl-L-ornithine + L-glutamate = N-acetyl-L-glutamate + L-ornithine [RHEA:15349]
Step 2 of 4: acetylglutamate kinase (EC 2.7.2.8). Genes: argB (EUA93_19780, A0A4V1RJY5)
  N-acetyl-L-glutamate + ATP = N-acetyl-L-glutamyl 5-phosphate + ADP [RHEA:14629]
Step 3 of 4: N-acetyl-gamma-glutamyl-phosphate reductase (EC 1.2.1.38). Genes: argC (EUA93_19790, A0A4Q2RR98)
  N-acetyl-L-glutamate 5-semialdehyde + phosphate + NADP(+) = N-acetyl-L-glutamyl 5-phosphate + NADPH + H(+) [RHEA:21588]
Step 4 of 4: acetylornithine transaminase (EC 2.6.1.11). Genes: argD (EUA93_19775, A0A4Q2RNE4)
  N(2)-acetyl-L-ornithine + 2-oxoglutarate = N-acetyl-L-glutamate 5-semialdehyde + L-glutamate [RHEA:18049]

Sub-pathway: carbamoyl phosphate from bicarbonate
Step 1 of 1: carbamoyl-phosphate synthase (glutamine-hydrolyzing) (EC 6.3.5.5). Genes: carA (EUA93_16875, A0A4Q2RSS4)
  hydrogencarbonate + L-glutamine + 2 ATP + H2O = carbamoyl phosphate + L-glutamate + 2 ADP + phosphate + 2 H(+) [RHEA:18633]
  L-glutamine + H2O = L-glutamate + NH4(+) [RHEA:15889]
Step 1 of 1: carbamoyl-phosphate synthase (glutamine-hydrolyzing) (EC 6.3.5.5); carbamoyl-phosphate synthase (ammonia) (EC 6.3.4.16). Genes: carB (EUA93_16870, A0A4Q2RS76)
  hydrogencarbonate + L-glutamine + 2 ATP + H2O = carbamoyl phosphate + L-glutamate + 2 ADP + phosphate + 2 H(+) [RHEA:18633]
  hydrogencarbonate + NH4(+) + 2 ATP = carbamoyl phosphate + 2 ADP + phosphate + 2 H(+) [RHEA:18029]

Sub-pathway: L-arginine from L-ornithine and carbamoyl phosphate
Step 2 of 3: argininosuccinate synthase (EC 6.3.4.5). Genes: argG (EUA93_19760, A0A4Q2RRM4)
  L-citrulline + L-aspartate + ATP = 2-(N(omega)-L-arginino)succinate + AMP + diphosphate + H(+) [RHEA:10932]
Step 3 of 3: argininosuccinate lyase (EC 4.3.2.1). Genes: argH (EUA93_19755, A0A4Q2RP60)
  2-(N(omega)-L-arginino)succinate = fumarate + L-arginine [RHEA:24020]

Not placed at a step:
Other members. Genes: argR (EUA93_19765, A0A4Q2RRQ5)
